EMBL GEMs Endozoicomonas numazuensis DSM 25634: Cofactor and Prosthetic Group Biosynthesis
Organism: Endozoicomonas numazuensis DSM 25634
143 reactions and 144 genes.
The model file names no subsystems; reactions are grouped by the subsystem or pathway that their identifiers have in BiGG, VMH, KEGG or MetaCyc, so a group may be only a fragment of its pathway.

reaction | equation | compartment | EC | gene rule | PMID
4-aminobenzoate synthase | 4-amino-4-deoxychorismate → 4-Aminobenzoate + H+ + Pyruvate | cytosol | 4.1.3.38 | WP_034842405.1 or WP_081870026.1 | -
Dihydropteroate synthase | 4-Aminobenzoate + 6-hydroxymethyl-dihydropterin pyrophosphate → Dihydropteroate + Diphosphate | cytosol | 2.5.1.15 | WP_034839255.1 | -
Dihydrofolate synthase | ATP + Dihydropteroate + L-Glutamate → ADP + 7,8-Dihydrofolate + H+ + Phosphate | cytosol | 6.3.2.17 | WP_081870021.1 | -
Dihydrofolate reductase | 7,8-Dihydrofolate + H+ + NADPH ⇌ NADP+ + 5,6,7,8-Tetrahydrofolate | cytosol | 1.5.1.3 | WP_034834183.1 or WP_034838788.1 | -
1-deoxy-D-xylulose 5-phosphate synthase | Glyceraldehyde 3-phosphate + H+ + Pyruvate → CO2 + 1-deoxy-D-xylulose 5-phosphate | cytosol | 2.2.1.7 | WP_034839123.1 | -
1-deoxy-D-xylulose reductoisomerase | 1-deoxy-D-xylulose 5-phosphate + H+ + NADPH → 2-C-methyl-D-erythritol 4-phosphate + NADP+ | cytosol | 1.1.1.267 | WP_034834705.1 | -
2-C-methyl-D-erythritol 4-phosphate cytidylyltransferase | 2-C-methyl-D-erythritol 4-phosphate + CTP + H+ → 4-(cytidine 5'-diphospho)-2-C-methyl-D-erythritol + Diphosphate | cytosol | 2.7.7.60 | WP_081869738.1 | -
4-(cytidine 5'-diphospho)-2-C-methyl-D-erythritol kinase | 4-(cytidine 5'-diphospho)-2-C-methyl-D-erythritol + ATP → 2-phospho-4-(cytidine 5'-diphospho)-2-C-methyl-D-erythritol + ADP + H+ | cytosol | 2.7.1.148 | WP_034832281.1 | -
2-C-methyl-D-erythritol 2,4-cyclodiphosphate synthase | 2-phospho-4-(cytidine 5'-diphospho)-2-C-methyl-D-erythritol → 2-C-methyl-D-erythritol 2,4-cyclodiphosphate + CMP | cytosol | 4.6.1.12 | WP_034836137.1 | -
2C-methyl-D-erythritol 2,4 cyclodiphosphate dehydratase | 2-C-methyl-D-erythritol 2,4-cyclodiphosphate + NADH → 1-hydroxy-2-methyl-2-(E)-butenyl 4-diphosphate + H2O + NAD+ | cytosol | - | WP_034839000.1 | -
1-hydroxy-2-methyl-2-(E)-butenyl 4-diphosphate reductase (dmpp) | H+ + 1-hydroxy-2-methyl-2-(E)-butenyl 4-diphosphate + NADH → Dimethylallyl diphosphate + H2O + NAD+ | cytosol | 1.17.1.2 | WP_034834628.1 | -
Dimethylallyltranstransferase | Dimethylallyl diphosphate + Isopentenyl diphosphate → Geranyl diphosphate + Diphosphate | cytosol | 2.5.1.1 | WP_034839125.1 | -
Geranyltranstransferase | Geranyl diphosphate + Isopentenyl diphosphate → Farnesyl diphosphate + Diphosphate | cytosol | 2.5.1.10 | WP_034839125.1 | -
Heme O synthase | Farnesyl diphosphate + H2O + Protoheme → Heme O + Diphosphate | cytosol | 2.5.1.- | WP_034840360.1 | -
Octaprenyl pyrophosphate synthase | Farnesyl diphosphate + 5 Isopentenyl diphosphate → All-trans-Octaprenyl diphosphate + 5 Diphosphate | cytosol | 2.5.1.90 | WP_034841208.1 | -
1,4-dihydroxy-2-naphthoate octaprenyltransferase | 1,4-Dihydroxy-2-naphthoate + H+ + All-trans-Octaprenyl diphosphate → 2-Demethylmenaquinol 8 + CO2 + Diphosphate | cytosol | 2.5.1.74 | WP_081869860.1 | -
S-adenosylmethione:2-demthylmenaquinole methyltransferase (menaquinone 8) | 2-Demethylmenaquinol 8 + S-Adenosyl-L-methionine → S-Adenosyl-L-homocysteine + H+ + Menaquinol 8 | cytosol | 2.1.1.163 | WP_034832477.1 | -
Hydroxybenzoate octaprenyltransferase | 4-Hydroxybenzoate + All-trans-Octaprenyl diphosphate → 3-Octaprenyl-4-hydroxybenzoate + Diphosphate | cytosol | 2.5.1.39 | WP_051786337.1 | -
Octaprenyl-hydroxybenzoate decarboxylase | 3-Octaprenyl-4-hydroxybenzoate + H+ → 2-Octaprenylphenol + CO2 | cytosol | 4.1.1.98 | WP_034834559.1 | -
2-Octaprenylphenol hydroxylase | 2-Octaprenylphenol + 0.5 O2 → 2-Octaprenyl-6-hydroxyphenol | cytosol | - | WP_034832474.1 | -
Undecaprenyl diphosphate synthase | Farnesyl diphosphate + 8 Isopentenyl diphosphate → 8 Diphosphate + Undecaprenyl diphosphate | cytosol | 2.5.1, 2.5.1.31, 2.5.1. | WP_034836152.1 or WP_051785885.1 | -
Isopentenyl-diphosphate D-isomerase | Isopentenyl diphosphate ⇌ Dimethylallyl diphosphate | cytosol | 5.3.3.2 | WP_034842591.1 or WP_051785668.1 | -
1-hydroxy-2-methyl-2-(E)-butenyl 4-diphosphate reductase (ipdp) | H+ + 1-hydroxy-2-methyl-2-(E)-butenyl 4-diphosphate + NADH → H2O + Isopentenyl diphosphate + NAD+ | cytosol | 1.17.1.2 | WP_034834628.1 or WP_034841230.1 | -
Pyridoxine 5'-phosphate synthase | 1-deoxy-D-xylulose 5-phosphate + NAD+ + O-Phospho-4-hydroxy-L-threonine → CO2 + H+ + 2 H2O + NADH + Pyridoxine 5'-phosphate + Phosphate | cytosol | - | WP_034839727.1 or (WP_034834960.1 and WP_034837814.1) | -
Pyridoxine 5'-phosphate oxidase | O2 + Pyridoxine 5'-phosphate → Hydrogen peroxide + Pyridoxal 5'-phosphate | cytosol | 1.4.3.5 | WP_034841181.1 | -
D-alanine transaminase | D-Alanine + Pyridoxal 5'-phosphate → Pyridoxamine 5'-phosphate + Pyruvate | cytosol | - | WP_034839082.1 | -
Hypothetical enyme | H2O + Pyridoxamine 5'-phosphate → Phosphate + Pyridoxamine | cytosol | 3.1.3.74 | WP_034833580.1 | -
Pyridoxamine kinase | ATP + Pyridoxamine → ADP + H+ + Pyridoxamine 5'-phosphate | cytosol | 2.7.1.35 | WP_034837885.1 | -
Pyridoxamine 5'-phosphate oxidase | H2O + O2 + Pyridoxamine 5'-phosphate → Hydrogen peroxide + Ammonium + Pyridoxal 5'-phosphate | cytosol | 1.4.3.5 | WP_034841181.1 | -
Alanine transaminase | L-Alanine + Pyridoxal 5'-phosphate → Pyridoxamine 5'-phosphate + Pyruvate | cytosol | - | WP_034839082.1 | -
Pyridoxal 5-phosphate phosphatase | H2O + Pyridoxal 5'-phosphate → Phosphate + Pyridoxal | cytosol | 3.1.3.74 | WP_034833580.1 or WP_034837885.1 or WP_034838813.1 | -
Pyridoxal kinase | ATP + Pyridoxal → ADP + H+ + Pyridoxal 5'-phosphate | cytosol | 2.7.1.35 | WP_034837885.1 | -
Pyridoxine 5-phosphate phosphatase | H2O + Pyridoxine 5'-phosphate → Phosphate + Pyridoxine | cytosol | 3.1.3.74 | WP_034833580.1 or WP_034837885.1 | -
Pyridoxine kinase | ATP + Pyridoxine → ADP + H+ + Pyridoxine 5'-phosphate | cytosol | 2.7.1.35 | WP_034837885.1 | -
Thiazole phosphate synthesis | ATP + L-Cysteine + 1-deoxy-D-xylulose 5-phosphate + L-Tyrosine → 4-Methyl-5-(2-phosphoethyl)-thiazole + L-Alanine + AMP + CO2 + H+ + H2O + Diphosphate + 4-Hydroxy-benzyl alcohol | cytosol | - | WP_034839106.1 or (WP_034834184.1 and WP_034835086.1 and WP_034835290.1 and WP_034837377.1 and WP_034837379.1) or (WP_034834184.1 and WP_034835290.1 and WP_034837374.1 and WP_034837377.1 and WP_034837379.1 and WP_034842980.1) | -
Thiamine-phosphate diphosphorylase | 2-Methyl-4-amino-5-hydroxymethylpyrimidine diphosphate + 4-Methyl-5-(2-phosphoethyl)-thiazole + H+ → Diphosphate + Thiamin monophosphate | cytosol | 2.5.1.3 | WP_034839054.1 | -
Thiamine-phosphate kinase | ATP + Thiamin monophosphate → ADP + Thiamine diphosphate | cytosol | 2.7.4.16 | WP_034834184.1 or WP_034839106.1 | -
2-oxoglutarate decarboxylase | 2-Oxoglutarate + H+ + Thiamine diphosphate → CO2 + Succinate semialdehyde-thiamin diphosphate anion | cytosol | 4.1.1.71 | WP_034831950.1 | -
2-succinyl-6-hydroxy-2,4-cyclohexadiene 1-carboxylate synthase | Isochorismate + Succinate semialdehyde-thiamin diphosphate anion → 2-Succinyl-6-hydroxy-2,4-cyclohexadiene-1-carboxylate + Pyruvate + Thiamine diphosphate | cytosol | - | WP_034831950.1 | -
O-succinylbenzoate-CoA synthase | 2-Succinyl-6-hydroxy-2,4-cyclohexadiene-1-carboxylate → H2O + O-Succinylbenzoate | cytosol | 4.2.1.113 | WP_034831949.1 | -
O-succinylbenzoate-CoA ligase | ATP + CoA + O-Succinylbenzoate → AMP + Diphosphate + O-Succinylbenzoyl-CoA | cytosol | 6.2.1.26 | WP_034835786.1 or WP_051785684.1 | -
Naphthoate synthase | O-Succinylbenzoyl-CoA → CoA + 1,4-Dihydroxy-2-naphthoate | cytosol | 4.1.3.36 | WP_034834390.1 or WP_034837727.1 or WP_034843336.1 | -
Thiazole phosphate synthesis | ATP + Dehydroglycine + 1-deoxy-D-xylulose 5-phosphate + H+ + IscS with bound sulfur + NADPH → 4-Methyl-5-(2-phosphoethyl)-thiazole + AMP + CO2 + 2 H2O + IscS sulfur acceptor protein + NADP+ + Diphosphate | cytosol | - | WP_034834184.1 and WP_034835290.1 and WP_034837374.1 and WP_034837379.1 and WP_034842980.1 | -
ISC Cysteine desulfuration | L-Cysteine + IscS sulfur acceptor protein → L-Alanine + IscS with bound sulfur | cytosol | - | WP_034842980.1 | -
ISC [2Fe-2S] regeneration | [2Fe-1S] desulfurated iron-sulfur cluster + IscS with bound sulfur + IscU scaffold protein → 4 H+ + IscS sulfur acceptor protein + IscU with bound [2Fe-2S] cluster | cytosol | - | WP_034842977.1 and WP_034842980.1 | -
ISC [2Fe-2S] Synthesis II | FADH2 + 2 Fe2+ + 2 IscS with bound sulfur + IscU with bound [2Fe-2S] cluster → FAD + 6 H+ + 2 IscS sulfur acceptor protein + IscU with two bound [2Fe-2S] clusters | cytosol | - | WP_034840065.1 and WP_034842977.1 and WP_034842980.1 | -
ISC [4Fe-4S] Reduction | FADH2 + 2 H+ + IscU with two bound [2Fe-2S] clusters → FAD + IscU with bound [4Fe-4S] cluster | cytosol | - | WP_034842977.1 | -
ISC [4Fe-4S] Transfer | 4 H+ + IscU with bound [4Fe-4S] cluster → [4Fe-4S] iron-sulfur cluster + IscU scaffold protein | cytosol | - | WP_034842975.1 and WP_034842977.1 | -
Lipoate synthase | [4Fe-4S] iron-sulfur cluster + 2 S-Adenosyl-L-methionine + H+ + NAD+ + Octanoate (protein bound) → [2Fe-2S] iron-sulfur cluster + 2 5'-Deoxyadenosine + 2 Fe2+ + Lipoate (protein bound) + 2 L-Methionine + NADH | cytosol | - | WP_034834145.1 | -
Biotin synthase | [2Fe-2S] iron-sulfur cluster + S-Adenosyl-L-methionine + Dethiobiotin → [2Fe-1S] desulfurated iron-sulfur cluster + Biotin + 5'-Deoxyadenosine + H+ + L-Methionine | cytosol | - | WP_034835315.1 | -
Biotin synthase | Dethiobiotin + 2 Sulfur ⇌ Biotin + Hydrogen sulfide | cytosol | 2.8.1.6 | - | -
5'-deoxyadenosine nuclosidase | 5'-Deoxyadenosine + H2O → 5'-deoxyribose + Adenine | cytosol | - | - | -
Ferrochelatase | Fe2+ + Protoporphyrin → 2 H+ + Protoheme | cytosol | 4.99.1.1 | WP_034832296.1 | -
Sirohydrochlorin ferrochelatase | Fe2+ + Sirohydrochlorin → 3 H+ + Siroheme | cytosol | 4.99.1.4 | WP_034841139.1 | -
ISC [2Fe-2S] Transfer | 4 H+ + IscU with bound [2Fe-2S] cluster → [2Fe-2S] iron-sulfur cluster + IscU scaffold protein | cytosol | - | WP_034842975.1 and WP_034842977.1 | -
MoaD sulfuration (nadh, assumed) | IscS with bound sulfur + MoaD Protein with bound AMP + NADH → AMP + IscS sulfur acceptor protein + MoaD Protein with thiocarboxylate + NAD+ | cytosol | - | WP_034832935.1 and WP_034842980.1 | -
Molybdopterin synthase | Cyclic pyranopterin monophosphate + Cu2+ + 2 MoaD Protein with thiocarboxylate → 5 H+ + 2 MoaD Protein with carboxylate + Molybdopterin | cytosol | - | WP_034832933.1 and WP_034832935.1 | -
Molybdopterin synthase sulfurylase | ATP + H+ + MoaD Protein with carboxylate → MoaD Protein with bound AMP + Diphosphate | cytosol | - | WP_034835290.1 | -
Molybdopterin adenylyltransferase | ATP + H+ + Molybdopterin → Adenylated molybdopterin + Diphosphate | cytosol | 2.7.7.75 | WP_034834133.1 | -
Bis-molybdenum cofactor synthase | Molybdenum cofactor + Adenylated molybdopterin → AMP + Bis-molybdenum cofactor + Cu2+ | cytosol | - | WP_034839327.1 | -
Bis-molybdopterin guanine dinucleotide synthase (single GDP) | Bis-molybdenum cofactor + GTP + H+ → Bis-molybdopterin mono-guanine dinucleotide + Diphosphate | cytosol | - | WP_034832943.1 or WP_034839331.1 | -
Bis-molybdopterin guanine dinucleotide synthase | Bis-molybdopterin mono-guanine dinucleotide + GTP + H+ → Bis-molybdopterin guanine dinucleotide + Diphosphate | cytosol | - | WP_034832943.1 or WP_034839331.1 | -
Molybdenum cofactor synthase | 2 H+ + Molybdate + Adenylated molybdopterin → AMP + Cu2+ + H2O + Molybdenum cofactor | cytosol | - | WP_034839327.1 | -
S-adenosylmethione:2-demethylmenaquinone methyltransferase | 2-Demethylmenaquinone 8 + S-Adenosyl-L-methionine → S-Adenosyl-L-homocysteine + H+ + Menaquinone 8 | cytosol | - | WP_034832477.1 or WP_034842907.1 | -
L-aspartate oxidase | L-Aspartate + Menaquinone 8 → H+ + Iminoaspartate + Menaquinol 8 | cytosol | - | WP_034834977.1 | -
Quinolinate synthase | Dihydroxyacetone phosphate + Iminoaspartate → 2 H2O + Phosphate + Quinolinate | cytosol | 2.5.1.72 | WP_034838680.1 | -
Nicotinate-nucleotide diphosphorylase (carboxylating) | 2 H+ + 5-Phospho-alpha-D-ribose 1-diphosphate + Quinolinate → CO2 + Nicotinate D-ribonucleotide + Diphosphate | cytosol | 2.4.2.19 | WP_034834123.1 | -
4-amino-2-methyl-5-phosphomethylpyrimidine synthetase | 5-amino-1-(5-phospho-D-ribosyl)imidazole + H2O → 4-Amino-2-methyl-5-phosphomethylpyrimidine + 2 Formate + 4 H+ | cytosol | - | WP_034842070.1 | -
Phosphomethylpyrimidine kinase | 4-Amino-2-methyl-5-phosphomethylpyrimidine + ATP → 2-Methyl-4-amino-5-hydroxymethylpyrimidine diphosphate + ADP | cytosol | 2.7.4.7 | WP_034839054.1 or WP_034840077.1 | -
4-amino-2-methyl-5-phosphomethylpyrimidine synthetase | 5-amino-1-(5-phospho-D-ribosyl)imidazole + H2O + NAD+ → 4-Amino-2-methyl-5-phosphomethylpyrimidine + 2 Formate + 3 H+ + NADH | cytosol | - | WP_034842070.1 | -
Aspartate 1-decarboxylase | L-Aspartate + H+ → Beta-Alanine + CO2 | cytosol | 4.1.1.15 | WP_034839078.1 | -
Pantothenate synthase | Beta-Alanine + ATP + (R)-Pantoate → AMP + H+ + (R)-Pantothenate + Diphosphate | cytosol | 6.3.2.1 | WP_034840025.1 | -
Pantothenate kinase | ATP + (R)-Pantothenate → D-4'-Phosphopantothenate + ADP + H+ | cytosol | 2.7.1.33 | WP_051786484.1 | -
Phosphopantothenate-cysteine ligase | D-4'-Phosphopantothenate + CTP + L-Cysteine → N-((R)-4-Phosphopantothenoyl)-L-cysteine + CMP + H+ + Diphosphate | cytosol | 6.3.2.5 | WP_034834532.1 | -
Phosphopantothenoylcysteine decarboxylase | N-((R)-4-Phosphopantothenoyl)-L-cysteine + H+ → CO2 + Pantetheine 4'-phosphate | cytosol | 4.1.1.36 | WP_034834532.1 | -
Pantetheine-phosphate adenylyltransferase | ATP + H+ + Pantetheine 4'-phosphate → Dephospho-CoA + Diphosphate | cytosol | 2.7.7.3 | WP_034833111.1 | -
Dephospho-CoA kinase | ATP + Dephospho-CoA → ADP + CoA + H+ | cytosol | 2.7.1.24 | WP_034837821.1 | -
L-aspartate oxidase | L-Aspartate + Ubiquinone-8 → H+ + Iminoaspartate + Ubiquinol-8 | cytosol | - | WP_034834977.1 | -
L-aspartate oxidase | L-Aspartate + Fumarate → H+ + Iminoaspartate + Succinate | cytosol | 1.5.99 | WP_034834977.1 | -
L-aspartate oxidase | L-Aspartate + O2 → H+ + Hydrogen peroxide + Iminoaspartate | cytosol | 1.4.3.16 | WP_034834977.1 | -
Biotin synthase (ala-L producing) | L-Cysteine + Dethiobiotin → L-Alanine + Biotin + 2 H+ | cytosol | - | WP_034835315.1 | -
Biotin synthase | S-Adenosyl-L-methionine + Dethiobiotin + Sulfur → Biotin + 5'-Deoxyadenosine + H+ + L-Methionine | cytosol | 2.8.1.6 | WP_034835315.1 | -
Chorismate pyruvate lyase | Chorismate → 4-Hydroxybenzoate + Pyruvate | cytosol | 4.1.3.40 | WP_051786306.1 | -
Cyclic pyranopterin monophosphate synthase | GTP + H2O → Cyclic pyranopterin monophosphate + Diphosphate | cytosol | 4.1.99.18 | WP_034832941.1 and WP_034839334.1 | -
3,4-Dihydroxy-2-butanone-4-phosphate synthase | D-Ribulose 5-phosphate → 3,4-dihydroxy-2-butanone 4-phosphate + Formate + H+ | cytosol | 4.1.99.12 | WP_034832956.1 or WP_034839592.1 | -
Riboflavin synthase | 4-(1-D-Ribitylamino)-5-aminouracil + 3,4-dihydroxy-2-butanone 4-phosphate → 6,7-Dimethyl-8-(1-D-ribityl)lumazine + 2 H2O + Phosphate | cytosol | 2.5.1.78 | WP_034839594.1 or WP_034842593.1 | -
Riboflavin synthase | 2 6,7-Dimethyl-8-(1-D-ribityl)lumazine → 4-(1-D-Ribitylamino)-5-aminouracil + Riboflavin | cytosol | 2.5.1.9 | WP_034839101.1 | -
Flavin reductase (NAD) | H+ + NADH + Riboflavin → NAD+ + Reduced riboflavin | cytosol | 1.5.1.41 | WP_051785935.1 | -
Riboflavin kinase | ATP + Riboflavin → ADP + FMN + H+ | cytosol | 2.7.1.26 | WP_034841225.1 | -
FMN adenylyltransferase | ATP + FMN + H+ → FAD + Diphosphate | cytosol | 2.7.7.2 | WP_034841225.1 | -
FMN reductase | FMN + H+ + NADH → Reduced FMN + NAD+ | cytosol | 1.5.1.42 | WP_034832225.1 or WP_051785935.1 | -
FMN reductase | FMN + H+ + NADPH → Reduced FMN + NADP+ | cytosol | 1.5.1.39 | WP_051785935.1 | -
Erythrose 4-phosphate dehydrogenase | D-Erythrose 4-phosphate + H2O + NAD+ ⇌ 4-Phospho-D-erythronate + 2 H+ + NADH | cytosol | 1.2.1.72 | WP_034832056.1 or WP_034835626.1 | -
Erythronate 4-phosphate (4per) dehydrogenase | 4-Phospho-D-erythronate + NAD+ ⇌ H+ + NADH + 2-Oxo-3-hydroxy-4-phosphobutanoate | cytosol | 1.1.1.290 | WP_034837232.1 | -
O-Phospho-4-hydroxy-L-threonine:2-oxoglutarate aminotransferase | L-Glutamate + 2-Oxo-3-hydroxy-4-phosphobutanoate ⇌ 2-Oxoglutarate + O-Phospho-4-hydroxy-L-threonine | cytosol | 2.6.1.52 | WP_051786134.1 | -
2-succinyl-5-enolpyruvyl-6-hydroxy-3-cyclohexene-1-carboxylate synthase | 2-Oxoglutarate + H+ + Isochorismate → 2-succinyl-5-enolpyruvyl-6-hydroxy-3-cyclohexene-1-carboxylate + CO2 | cytosol | 2.2.1.9 | WP_034831950.1 | -
2-succinyl-6-hydroxy-2,4-cyclohexadiene 1-carboxylate synthase | 2-succinyl-5-enolpyruvyl-6-hydroxy-3-cyclohexene-1-carboxylate → 2-Succinyl-6-hydroxy-2,4-cyclohexadiene-1-carboxylate + Pyruvate | cytosol | 4.2.99.20 | WP_051785685.1 | -
4-Hydroxy-L-threonine synthase | H2O + O-Phospho-4-hydroxy-L-threonine → 4-Hydroxy-L-threonine + Phosphate | cytosol | 4.2.3.1 | WP_034835074.1 | -
FAD reductase | FAD + H+ + NADH → FADH2 + NAD+ | cytosol | 1.5.1.45 | WP_034831945.1 or WP_034843362.1 or WP_051785935.1 | -
Fe(III) reduction | FADH2 + 2 Fe3+ → FAD + 2 Fe2+ + 2 H+ | cytosol | - | WP_051785935.1 | -
Gamma-glutamylcysteine synthetase | ATP + L-Cysteine + L-Glutamate → ADP + Gamma-L-Glutamyl-L-cysteine + H+ + Phosphate | cytosol | 6.3.2.2 | WP_034835532.1 | -
Glutathione synthetase | ATP + Gamma-L-Glutamyl-L-cysteine + Glycine → ADP + Reduced glutathione + H+ + Phosphate | cytosol | 6.3.2.3 | WP_034835411.1 | -
Formaldehyde glutathione ligase (spontaneous) | Formaldehyde + Reduced glutathione ⇌ Hydroxymethylglutathione | cytosol | 4.4.1.22 | none (spontaneous) | -
Formaldehyde dehydrogenase | Hydroxymethylglutathione + NAD+ ⇌ S-Formylglutathione + H+ + NADH | cytosol | 1.1.1, 1.1.1.284 | WP_034840096.1 | -
S-Formylglutathione hydralase | S-Formylglutathione + H2O → Formate + Reduced glutathione + H+ | cytosol | 3.1.2.12 | WP_034840513.1 | -
Glutathione oxidoreductase | Oxidized glutathione + H+ + NADPH ⇌ 2 Reduced glutathione + NADP+ | cytosol | 1.8.1.7 | WP_034835735.1 | -
GTP cyclohydrolase I | GTP + H2O → 2-Amino-4-hydroxy-6-(erythro-1,2,3-trihydroxypropyl)dihydropteridine triphosphate + Formate + H+ | cytosol | 3.5.4.16 | WP_034832591.1 | -
Dihydroneopterin triphosphate pyrophosphatase | 2-Amino-4-hydroxy-6-(erythro-1,2,3-trihydroxypropyl)dihydropteridine triphosphate + H2O → Dihydroneopterin monophosphate + H+ + Diphosphate | cytosol | 3.6.1.67 | WP_034837301.1 or WP_034837356.1 or WP_034838822.1 or WP_034839845.1 | -
Dihydroneopterin monophosphate dephosphorylase | Dihydroneopterin monophosphate + H2O → Dihydroneopterin + Phosphate | cytosol | 3.6.1.- | WP_034837301.1 or WP_034837356.1 or WP_034839845.1 or WP_034840947.1 or WP_034842311.1 | -
Dihydroneopterin aldolase reversible | Dihydroneopterin ⇌ 6-hydroxymethyl dihydropterin + Glycolaldehyde | cytosol | 4.1.2.25 | WP_034839305.1 | -
6-hydroxymethyl-dihydropterin pyrophosphokinase | 6-hydroxymethyl dihydropterin + ATP → 6-hydroxymethyl-dihydropterin pyrophosphate + AMP + H+ | cytosol | 2.7.6.3 | WP_034840030.1 | -
GTP cyclohydrolase II (25drapp) | GTP + 3 H2O → 2,5-Diamino-6-(ribosylamino)-4-(3H)-pyrimidinone 5'-phosphate + Formate + 2 H+ + Diphosphate | cytosol | 3.5.4.25 | WP_034839115.1 | -
Diaminohydroxyphosphoribosylaminopryrimidine deaminase (25drapp) | 2,5-Diamino-6-(ribosylamino)-4-(3H)-pyrimidinone 5'-phosphate + H+ + H2O → 5-Amino-6-(5'-phosphoribosylamino)uracil + Ammonium | cytosol | 3.5.4.26 | WP_051785986.1 | -
5-amino-6-(5-phosphoribosylamino)uracil reductase | 5-Amino-6-(5'-phosphoribosylamino)uracil + H+ + NADPH → 5-Amino-6-(5'-phosphoribitylamino)uracil + NADP+ | cytosol | 1.1.1.193 | WP_034839100.1 or WP_051785986.1 | -
Pyrimidine phosphatase | 5-Amino-6-(5'-phosphoribitylamino)uracil + H2O → 4-(1-D-Ribitylamino)-5-aminouracil + Phosphate | cytosol | 3.1.3.- | - | -
GTP diphosphokinase | ATP + GTP → AMP + Guanosine 3'-diphosphate 5'-triphosphate + H+ | cytosol | 2.7.6.5 | WP_034834935.1 | -
Guanosine-5'-triphosphate,3'-diphosphate diphosphatase | Guanosine 3'-diphosphate 5'-triphosphate + H2O → H+ + Phosphate + Guanosine 3',5'-bis(diphosphate) | cytosol | 3.6.1.40 | WP_034834553.1 | -
Guanosine-3',5'-bis(diphosphate) 3'-diphosphatase | H2O + Guanosine 3',5'-bis(diphosphate) → GDP + Diphosphate | cytosol | 3.1.7.2 | WP_034834500.1 | -
Hydroxyethylthiazole kinase | 4-Methyl-5-(2-hydroxyethyl)-thiazole + ATP → 4-Methyl-5-(2-phosphoethyl)-thiazole + ADP + H+ | cytosol | 2.7.1.50 | WP_034831945.1 | -
Hydroxymethylpyrimidine kinase (ATP) | 4-Amino-5-hydroxymethyl-2-methylpyrimidine + ATP → 4-Amino-2-methyl-5-phosphomethylpyrimidine + ADP + H+ | cytosol | 2.7.1.49 | WP_034837781.1 or WP_034837885.1 or WP_034839054.1 or WP_034840077.1 | -
Isochorismate synthase | Chorismate ⇌ Isochorismate | cytosol | 5.4.4.2 | WP_051785686.1 | -
Lipoyl(octanoyl) transferase | H+ + Octanoyl-ACP (n-C8:0ACP) → Acyl carrier protein + Octanoate (protein bound) | cytosol | - | WP_051785802.1 | -
3-methyl-2-oxobutanoate hydroxymethyltransferase | 3-Methyl-2-oxobutanoate + H2O + 5,10-Methylenetetrahydrofolate → 2-Dehydropantoate + 5,6,7,8-Tetrahydrofolate | cytosol | 2.1.2.11 | WP_034840027.1 | -
2-dehydropantoate 2-reductase | 2-Dehydropantoate + H+ + NADPH → NADP+ + (R)-Pantoate | cytosol | 1.1.1.169 | WP_034832901.1 or WP_051786599.1 | -
NAD diphosphatase | H2O + NAD+ → AMP + 2 H+ + NMN | cytosol | 3.6.1.9 | WP_034837505.1 or WP_051786475.1 | -
NAD kinase | ATP + NAD+ → ADP + H+ + NADP+ | cytosol | 2.7.1.23 | WP_034838651.1 | -
NAD synthase (nh3) | ATP + Deamino-NAD+ + Ammonium → AMP + H+ + NAD+ + Diphosphate | cytosol | 6.3.1.5 | WP_034837825.1 or WP_034842140.1 | -
Nicotinamidase | H2O + Nicotinamide → Nicotinate + Ammonium | cytosol | 3.5.1.19 | WP_034841464.1 or WP_034842860.1 | -
Nicotinic acid mononucleotide pyrophosphorylase | ATP + H2O + Nicotinate + 5-Phospho-alpha-D-ribose 1-diphosphate → ADP + Nicotinate D-ribonucleotide + Phosphate + Diphosphate | cytosol | 6.3.4.21 | WP_081870053.1 | -
Tyrosine lyase | S-Adenosyl-L-methionine + NADPH + L-Tyrosine → P-Cresol + 5'-Deoxyadenosine + Dehydroglycine + H+ + L-Methionine + NADP+ | cytosol | 4.1.99.19 | WP_034837377.1 | -
Coproporphyrinogen oxidase (O2 required) | Coproporphyrinogen III + 2 H+ + O2 → 2 CO2 + 2 H2O + Protoporphyrinogen IX | cytosol | 1.3.3.3 | WP_051786373.1 or WP_081869965.1 | -
Protoporphyrinogen oxidase (aerobic) | 1.5 O2 + Protoporphyrinogen IX → 3 H2O + Protoporphyrin | cytosol | 1.3.3.4 | WP_034832758.1 or WP_034833982.1 or WP_051785682.1 | -
Protoporphyrinogen oxidase (anaerobic) | 3 Fumarate + Protoporphyrinogen IX → Protoporphyrin + 3 Succinate | cytosol | 1.3.3.4 | WP_051785682.1 | -
Oxygen Independent coproporphyrinogen-III oxidase | 2 S-Adenosyl-L-methionine + Coproporphyrinogen III → 2 CO2 + 2 5'-Deoxyadenosine + 2 L-Methionine + Protoporphyrinogen IX | cytosol | 1.3.99.22 | WP_034837319.1 or WP_081869799.1 | -
Glutamate-1-semialdehyde aminotransferase | L-Glutamate 1-semialdehyde ⇌ 5-Amino-4-oxopentanoate | cytosol | 5.4.3.8 | WP_034839052.1 | -
Porphobilinogen synthase | 2 5-Amino-4-oxopentanoate → H+ + 2 H2O + Porphobilinogen | cytosol | 4.2.1.24 | WP_034840476.1 | -
Hydroxymethylbilane synthase | H2O + 4 Porphobilinogen → Hydroxymethylbilane + 4 Ammonium | cytosol | 4.3.1.8 | WP_034835495.1 | -
Uroporphyrinogen-III synthase | Hydroxymethylbilane → H2O + Uroporphyrinogen III | cytosol | 4.2.1.75 | WP_034835496.1 | -
Uroporphyrinogen methyltransferase | 2 S-Adenosyl-L-methionine + Uroporphyrinogen III → 2 S-Adenosyl-L-homocysteine + Dihydrosirohydrochlorin + H+ | cytosol | 2.1.1.107 | WP_034835498.1 or WP_034841139.1 | -
Sirohydrochlorin dehydrogenase (NAD) | Dihydrosirohydrochlorin + NAD+ → H+ + NADH + Sirohydrochlorin | cytosol | 1.3.1.76 | WP_034841139.1 | -
Uroporphyrinogen decarboxylase (uroporphyrinogen III) | 4 H+ + Uroporphyrinogen III → 4 CO2 + Coproporphyrinogen III | cytosol | 4.1.1.37 | WP_034832427.1 | -
Glutamyl-tRNA reductase | L-Glutamyl-tRNA(Glu) + H+ + NADPH → L-Glutamate 1-semialdehyde + NADP+ + TRNA (Glu) | cytosol | 1.2.1.70 | WP_034832288.1 | -
Glutamyl-tRNA synthetase | ATP + L-Glutamate + TRNA (Glu) → AMP + L-Glutamyl-tRNA(Glu) + Diphosphate | cytosol | 6.1.1.24 | WP_034837694.1 or WP_034839933.1 | -

Genes: WP_034835074.1, WP_034842405.1, WP_081870026.1, WP_034839082.1, WP_034832477.1, WP_034842907.1, WP_034842070.1, WP_034839100.1, WP_051785986.1, WP_034839078.1, WP_034834977.1, WP_034839327.1, WP_034832943.1, WP_034839331.1, WP_034835315.1, WP_034832281.1, WP_051786306.1, WP_034832941.1, WP_034839334.1, WP_051786373.1, WP_081869965.1, WP_034837319.1, WP_081869799.1, WP_034832956.1, WP_034839592.1, WP_034834183.1, WP_034838788.1, WP_081870021.1, WP_081869860.1, WP_034839305.1, WP_034839255.1, WP_034839125.1, WP_034834628.1, WP_034837301.1, WP_034837356.1, WP_034839845.1, WP_034840947.1, WP_034842311.1, WP_034838822.1, WP_034837821.1, WP_034832901.1, WP_051786599.1, WP_034834705.1, WP_034839123.1, WP_034832056.1, WP_034835626.1, WP_034831945.1, WP_034843362.1, WP_051785935.1, WP_034840096.1, WP_034832296.1, WP_034841225.1, WP_034832225.1, WP_034839052.1, WP_034835532.1, WP_034832288.1, WP_034837694.1, WP_034839933.1, WP_034835735.1, WP_034835411.1, WP_034832591.1, WP_034839115.1, WP_034834553.1, WP_034834935.1, WP_051786337.1, WP_034840360.1, WP_034835495.1, WP_034837781.1, WP_034837885.1, WP_034839054.1, WP_034840077.1, WP_034840030.1, WP_034833580.1, WP_034842977.1, WP_034842980.1, WP_034840065.1, WP_034842975.1, WP_051785686.1, WP_034842591.1, WP_051785668.1, WP_034841230.1, WP_051785802.1, WP_034834145.1, WP_034839000.1, WP_034836137.1, WP_081869738.1, WP_034832935.1, WP_034840027.1, WP_034834133.1, WP_034832933.1, WP_034835290.1, WP_034837505.1, WP_051786475.1, WP_034838651.1, WP_034837825.1, WP_034842140.1, WP_081870053.1, WP_034841464.1, WP_034842860.1, WP_034834123.1, WP_034834390.1, WP_034837727.1, WP_034843336.1, WP_034841208.1, WP_051786134.1, WP_034834559.1, WP_034832474.1, WP_034831950.1, WP_034840025.1, WP_034841181.1, WP_034839727.1, WP_034834960.1, WP_034837814.1, WP_034837232.1, WP_051786484.1, WP_034840476.1, WP_034834532.1, WP_034834500.1, WP_034832758.1, WP_034833982.1, WP_051785682.1, WP_034833111.1, WP_034838813.1, WP_034838680.1, WP_034839594.1, WP_034842593.1, WP_034839101.1, WP_034840513.1, WP_051785685.1, WP_034841139.1, WP_034835786.1, WP_051785684.1, WP_034831949.1, WP_034839106.1, WP_034834184.1, WP_034835086.1, WP_034837377.1, WP_034837379.1, WP_034837374.1, WP_034836152.1, WP_051785885.1, WP_034835498.1, WP_034835496.1, WP_034832427.1